Fatty acid beta-oxidation in Phycicoccus endophyticus

Class: Lipid metabolism. Proteins placed by automatic annotation (unreviewed entries).

Member: 3-hydroxyacyl-CoA dehydrogenase (EC 1.1.1.35). Genes: H9L10_06590 (A0A7G9R4U1)
  a (3S)-3-hydroxyacyl-CoA + NAD(+) = a 3-oxoacyl-CoA + NADH + H(+) [RHEA:22432]
